Hydrogen sulfide biosynthesis in Legionella nautarum

Class: Sulfur metabolism. Proteins placed by automatic annotation (unreviewed entries).

Sub-pathway: sulfite from sulfate
Step 1 of 3: sulfate adenylyltransferase (EC 2.7.7.4); adenylyl-sulfate kinase (EC 2.7.1.25). Genes: cysC (Lnau_1097, A0A0W0WUU8)
  sulfate + ATP + H(+) = adenosine 5'-phosphosulfate + diphosphate [RHEA:18133]
  adenosine 5'-phosphosulfate + ATP = 3'-phosphoadenylyl sulfate + ADP + H(+) [RHEA:24152]
